Organism: Eragrostis curvula
Source: MapMan bin assignment (PLAZA 5.0)

Genes assigned to this bin (1):
- EJB05_43192

MapMan bin: Photosynthesis > photophosphorylation > photosystem I > LHC-I complex > component LHCa6
Identifier: 1.1.4.1.6
Parent bin: Photosynthesis > photophosphorylation > photosystem I > LHC-I complex
